Tyrosine, Tryptophan, and Phenylalanine Metabolism in Tamlana agarivorans JW 26
Subsystem of EMBL GEMs Tamlana agarivorans JW 26, a genome-scale metabolic model of Tamlana agarivorans JW 26. It holds 20 reactions and 19 genes.
The model file names no subsystems; reactions are grouped by the subsystem or pathway that their identifiers have in BiGG, VMH, KEGG or MetaCyc, so a group may be only a fragment of its pathway.

1. 3-deoxy-D-arabino-heptulosonate 7-phosphate synthetase, EC 2.5.1.54
   D-Erythrose 4-phosphate + H2O + Phosphoenolpyruvate => 2-Dehydro-3-deoxy-D-arabino-heptonate 7-phosphate + Phosphate  (cytosol)
   Genes: WP_067144705.1

2. 3-dehydroquinate synthase, EC 4.2.3.4
   2-Dehydro-3-deoxy-D-arabino-heptonate 7-phosphate => 3-Dehydroquinate + Phosphate  (cytosol)
   Genes: WP_067149369.1 or WP_067150918.1

3. 3-dehydroquinate dehydratase, irreversible, EC 4.2.1.10
   3-Dehydroquinate => 3-Dehydroshikimate + H2O  (cytosol)
   Genes: WP_067146367.1

4. Shikimate dehydrogenase, EC 1.1.1.282
   3-Dehydroshikimate + H+ + NADPH <=> NADP+ + Shikimate  (cytosol)
   Genes: WP_067145677.1

5. Shikimate kinase, EC 2.7.1.71
   ATP + Shikimate => ADP + H+ + Shikimate 5-phosphate  (cytosol)
   Genes: WP_067150918.1

6. 3-phosphoshikimate 1-carboxyvinyltransferase, EC 2.5.1.19
   Phosphoenolpyruvate + Shikimate 5-phosphate <=> 5-O-(1-Carboxyvinyl)-3-phosphoshikimate + Phosphate  (cytosol)
   Genes: WP_067144687.1

7. Chorismate synthase, EC 4.2.3.5
   5-O-(1-Carboxyvinyl)-3-phosphoshikimate => Chorismate + Phosphate  (cytosol)
   Genes: WP_067148013.1

8. Anthranilate synthase, EC 4.1.3.27
   Chorismate + L-Glutamine => Anthranilate + L-Glutamate + H+ + Pyruvate  (cytosol)
   Genes: WP_067149825.1 or WP_067149827.1 or WP_067149830.1 or (WP_067149825.1 and WP_067149827.1)

9. Anthranilate phosphoribosyltransferase, EC 2.4.2.18
   Anthranilate + 5-Phospho-alpha-D-ribose 1-diphosphate => Diphosphate + N-(5-Phospho-D-ribosyl)anthranilate  (cytosol)
   Genes: WP_067149825.1 or WP_067149830.1

10. Phosphoribosylanthranilate isomerase (irreversible), EC 5.3.1.24
   N-(5-Phospho-D-ribosyl)anthranilate => 1-(2-Carboxyphenylamino)-1-deoxy-D-ribulose 5-phosphate  (cytosol)
   Genes: WP_067149836.1

11. Indole-3-glycerol-phosphate synthase, EC 4.1.1.48
   1-(2-Carboxyphenylamino)-1-deoxy-D-ribulose 5-phosphate + H+ => C'-(3-Indolyl)-glycerol 3-phosphate + CO2 + H2O  (cytosol)
   Genes: WP_067149827.1 or WP_067149833.1 or WP_067149836.1

12. Tryptophan synthase (indoleglycerol phosphate), EC 4.2.1.20
   C'-(3-Indolyl)-glycerol 3-phosphate + L-Serine => Glyceraldehyde 3-phosphate + H2O + L-Tryptophan  (cytosol)
   Genes: WP_067149845.1

13. Tryptophan synthase (indoleglycerol phosphate), EC 4.2.1.20
   C'-(3-Indolyl)-glycerol 3-phosphate => Glyceraldehyde 3-phosphate + Indole  (cytosol)
   Genes: WP_067149845.1

14. Tryptophan synthase (indole), EC 4.2.1.20
   Indole + L-Serine => H2O + L-Tryptophan  (cytosol)
   Genes: WP_067149839.1

15. Phenylalanine transaminase, EC 2.6.1.9
   2-Oxoglutarate + L-Phenylalanine <=> L-Glutamate + Phenylpyruvate  (cytosol)
   Genes: WP_067144709.1 or WP_067149651.1 or WP_067149906.1

16. Tyrosine transaminase, EC 2.6.1.1, 2.6.1.5, 2.6.1.57
   2-Oxoglutarate + L-Tyrosine <=> 3-(4-Hydroxyphenyl)pyruvate + L-Glutamate  (cytosol)
   Genes: WP_067144709.1 or WP_067149651.1 or WP_067149906.1

17. Indolepyruvate ferredoxin oxidoreductase (phenylpyvurate)
   CoA + Phenylpyruvate + Ferredoxin (oxidized form 4:2) <=> CO2 + H+ + Phenylacetyl-CoA + Ferredoxin (reduced form 4:2)  (cytosol)

18. Chorismate mutase, EC 5.4.99.5
   Chorismate => Prephenate  (cytosol)
   Genes: WP_067144705.1 or WP_067144711.1

19. Prephenate dehydrogenase, EC 1.3.1.12
   NAD+ + Prephenate => 3-(4-Hydroxyphenyl)pyruvate + CO2 + NADH  (cytosol)
   Genes: WP_067144707.1

20. Prephenate dehydratase, EC 4.2.1.91
   H+ + Prephenate => CO2 + H2O + Phenylpyruvate  (cytosol)
   Genes: WP_067144711.1